One subsystem of KBase model GCF_000312705.1, a genome-scale metabolic model of Anabaena sp. 90: 9 reactions and 6 genes.
The model file names no subsystems; reactions are grouped by the subsystem or pathway that their identifiers have in BiGG, VMH, KEGG or MetaCyc, so a group may be only a fragment of its pathway.

reaction | equation | compartment | EC | gene rule | PMID
D-ribulose 5-phosphate formate-lyase (L-3,4-dihydroxybutan-2-one 4-phosphate-forming) | D-Ribulose5-phosphate => Formate + H+ + 3-4-dihydroxy-2-butanone4-phosphate | cytosol | 4.1.99.12 | ANA_RS11415 | -
5-amino-6-(D-ribitylamino)uracil butanedionetransferase | 4--1-D-Ribitylamino-5-aminouracil + 3-4-dihydroxy-2-butanone4-phosphate <=> 2 H2O + Phosphate + H+ + 6-7-Dimethyl-8--1-D-ribityllumazine | cytosol | 2.5.1.78 | ANA_RS06305 | -
6,7-Dimethyl-8-(1-D-ribityl)lumazine:6,7-dimethyl-8-(1-D-ribityl)lumazine 2,3-butanediyltransferase | H+ + 2 6-7-Dimethyl-8--1-D-ribityllumazine => Riboflavin + 4--1-D-Ribitylamino-5-aminouracil | cytosol | 2.5.1.9 | ANA_RS18095 | -
ATP:riboflavin 5'-phosphotransferase | ATP + Riboflavin <=> ADP + FMN + H+ | cytosol | 2.7.1.26 | ANA_RS22420 | -
ATP:FMN adenylyltransferase | ATP + FMN => PPi + FAD | cytosol | 2.7.7.2 | ANA_RS22420 | -
GTP 7,8-8,9-dihydrolase (diphosphate-forming) | 3 H2O + GTP => PPi + Formate + 3 H+ + 2,5-Diamino-6-(5'-phosphoribosylamino)-4-pyrimidineone | cytosol | 3.5.4.25 | ANA_RS11415 | -
2,5-Diamino-6-hydroxy-4-(5-phosphoribosylamino)-pyrimidine 2-aminohydrolase | H2O + H+ + 2,5-Diamino-6-(5'-phosphoribosylamino)-4-pyrimidineone => NH3 + 5-Amino-6--5-phosphoribosylaminouracil | cytosol | 3.5.4.26 | ANA_RS13370 and ANA_RS19520 | -
5-amino-6-(5-phosphoribitylamino)uracil:NADP+ 1'-oxidoreductase | NADP + 5-Amino-6--5-phosphoribitylaminouracil <=> NADPH + H+ + 5-Amino-6--5-phosphoribosylaminouracil | cytosol | 1.1.1.193 | ANA_RS13370 and ANA_RS19520 | -
pyrimidine phosphatase | H2O + 5-Amino-6--5-phosphoribitylaminouracil => Phosphate + 4--1-D-Ribitylamino-5-aminouracil | cytosol | 3.1.3.-, 3.1.3.104 | - | -

Genes: ANA_RS11415, ANA_RS22420, ANA_RS06305, ANA_RS18095, ANA_RS13370, ANA_RS19520

Subsystem: Riboflavin metabolism